Organism: Aquilegia oxysepala
Source: MapMan bin assignment (PLAZA 5.0)

Genes assigned to this bin (5):
Aqoxy2G02871 Aqoxy2G03607 Aqoxy3G00627 Aqoxy5G00281 Aqoxy6G02816

MapMan bin: Phytohormone action > ethylene > perception and signal transduction > receptor protein (ETR/ERS)
Identifier: 11.5.2.1
Parent bin: Phytohormone action > ethylene > perception and signal transduction
